Organism: Carica papaya
Source: MapMan bin assignment (PLAZA 5.0)

3-ketoacyl-CoA synthase (14):
Cpa.g.sc1.314 Cpa.g.sc1.315 Cpa.g.sc1.316 Cpa.g.sc1103.1 Cpa.g.sc113.58 Cpa.g.sc141.15 Cpa.g.sc19.29 Cpa.g.sc3.249 Cpa.g.sc58.4 Cpa.g.sc58.5 Cpa.g.sc58.7 Cpa.g.sc62.159 Cpa.g.sc75.79 Cpa.g.sc82.18

Subgroup 2 (2):
Cpa.g.sc37.83, Cpa.g.sc113.68

MapMan bin: Lipid metabolism > fatty acid biosynthesis > endoplasmic reticulum-localized fatty acid elongase (FAE) system > fatty acid elongation complex > condensing enzyme activities
Identifier: 5.1.6.1.4
Parent bin: Lipid metabolism > fatty acid biosynthesis > endoplasmic reticulum-localized fatty acid elongase (FAE) system > fatty acid elongation complex
Child terms with annotated genes: Lipid metabolism > fatty acid biosynthesis > endoplasmic reticulum-localized fatty acid elongase (FAE) system > fatty acid elongation complex > condensing enzyme activities > 3-ketoacyl-CoA synthase (KCS) (14); Lipid metabolism > fatty acid biosynthesis > endoplasmic reticulum-localized fatty acid elongase (FAE) system > fatty acid elongation complex > condensing enzyme activities > condensing enzyme (ELO) (2)
